Organism: Allium sativum
Source: MapMan bin assignment (PLAZA 5.0)

Genes assigned to this bin (2):
- Asa6G07010
- Asa6G07011

MapMan bin: Photosynthesis > photophosphorylation > photosystem II > photosynthetic acclimation > regulatory phosphorylation > protein kinase (STN8)
Identifier: 1.1.1.5.1.2
Parent bin: Photosynthesis > photophosphorylation > photosystem II > photosynthetic acclimation > regulatory phosphorylation
